Nitrotoluene degradation - Microbacterium hominis
KEGG pathway mhos00633
Organism: Microbacterium hominis (Prokaryotes > Bacteria > Actinomycetota > Microbacterium)
The steps and any description are KEGG's general ones. This genome's genes are matched to them by orthology.
Only part of this genome's gene assignments is listed here.
Class: Metabolism > Xenobiotics biodegradation and metabolism

[Reactions]
Trinitrotoluene => 4-Hydroxylamino-2,6-dinitrotoluene. Trinitrotoluene + 2 NADPH + 2 H+ <=> 4-Hydroxylamino-2,6-dinitrotoluene + 2 NADP+ + H2O (R08014, EC 1.-.-.-). Catalysed by N-ethylmaleimide reductase: CXR34_06335.
Trinitrotoluene => 4-Hydroxylamino-2,6-dinitrotoluene. Trinitrotoluene + 2 NADH + 2 H+ <=> 4-Hydroxylamino-2,6-dinitrotoluene + 2 NAD+ + H2O (R08017, EC 1.-.-.-). Catalysed by N-ethylmaleimide reductase: CXR34_06335.
Trinitrotoluene => 2-Hydroxylamino-4,6-dinitrotoluene. Trinitrotoluene + 2 NADH + 2 H+ <=> 2-Hydroxylamino-4,6-dinitrotoluene + 2 NAD+ + H2O (R08042, EC 1.-.-.-). Catalysed by N-ethylmaleimide reductase: CXR34_06335.
